Cell cycle

Organism: Vitis vinifera
Source: Plant Reactome R-VVN-9640670; GO: cell cycle (GO:0007049)

Inferred computationally, by protein orthology, from the curated rice pathway; names of forms and residue numbers follow that pathway's proteins.

Part of: Cellular processes
Sub-pathways:
- Mitosis

Participating genes (sub-pathways included) (59): Vitvi01g00366, Vitvi01g00830, Vitvi01g00992, Vitvi01g01559, Vitvi01g01799, Vitvi02g00383, Vitvi03g00023, Vitvi03g00542, Vitvi03g04064, Vitvi04g00223, Vitvi04g00243, Vitvi04g01729, Vitvi05g00990, Vitvi05g01777, Vitvi05g01808, Vitvi06g00054, Vitvi06g00207, Vitvi06g00576, Vitvi06g00614, Vitvi06g01147, Vitvi06g01341, Vitvi06g01552, Vitvi06g01736, Vitvi07g00399, Vitvi07g00411, Vitvi07g00907, Vitvi07g01061, Vitvi07g01460, Vitvi07g01683, Vitvi07g01731, Vitvi08g00160, Vitvi08g00987, Vitvi08g01185, Vitvi08g01388, Vitvi08g01737, Vitvi09g00554, Vitvi10g00754, Vitvi11g00619, Vitvi11g01232, Vitvi12g00022, Vitvi13g00045, Vitvi13g00917, Vitvi14g01066, Vitvi14g01439, Vitvi14g02526, Vitvi15g00289, Vitvi15g00419, Vitvi15g04658, Vitvi16g00109, Vitvi16g04016, Vitvi17g00164, Vitvi17g00255, Vitvi17g00445, Vitvi18g00224, Vitvi18g00240, Vitvi18g00252, Vitvi18g00499, Vitvi18g00731, Vitvi18g00810